Transport reactions in the metabolic network maranas_iMA945 of Salmonella typhimurium (strain LT2 / SGSC1412 / ATCC 700720) (part 4 of 4)

- Tetradecanoate transport via facilitated irreversible diffusion (extracellular to periplasm) (TTDCAtexi): tetradecanoate [extracellular region] => tetradecanoate [periplasmic space]. Genes: fadL
- Tetradecenoate transport via facilitated irreversible diffusion (extracellular to periplasm) (TTDCEAtexi): (9E)-tetradecenoic acid [extracellular region] => (9E)-tetradecenoic acid [periplasmic space]. Genes: fadL
- Hexadecanoate transport via facilitated irreversible diffusion (extracellular to periplasm) (HDCAtexi): hexadecanoate [extracellular region] => hexadecanoate [periplasmic space]. Genes: fadL
- Hexadecenoate transport via facilitated irreversible diffusion (extracellular to periplasm) (HDCEAtexi): (9Z)-hexadecenoate [extracellular region] => (9Z)-hexadecenoate [periplasmic space]. Genes: fadL
- Octadecanoate transport via facilitated irreversible diffusion (extracellular to periplasm) (OCDCAtexi): octadecanoate [extracellular region] => octadecanoate [periplasmic space]. Genes: fadL
- Octanoate transport via diffusion (extracellular to periplasm) (OCTAtex): octanoate [periplasmic space] <=> octanoate [extracellular region]. Genes: ompC or ompF or phoE or ompN
- Fatty-acid-CoA ligase (tetradecenoate transport via vectoral Co-A coupling) (FACOAL141t2pp): H(+) (translocated) [periplasmic space] + (9E)-tetradecenoic acid [periplasmic space] + CoA [cytoplasm] + ATP [cytoplasm] => H(+) (translocated) [cytoplasm] + diphosphate [cytoplasm] + AMP [cytoplasm] + a tetradecenoyl-CoA (n-C14:1CoA) [cytoplasm]. Genes: fadD
- Fatty-acid-CoA ligase (hexanoate transport via vectoral Co-A coupling) (FACOAL60t2pp): H(+) (translocated) [periplasmic space] + CoA [cytoplasm] + ATP [cytoplasm] + hexanoate [periplasmic space] => H(+) (translocated) [cytoplasm] + hexanoyl-CoA [cytoplasm] + diphosphate [cytoplasm] + AMP [cytoplasm]. Genes: fadD
- Formaldehyde transport via diffusion (extracellular to periplasm) (FALDtex): formaldehyde [periplasmic space] <=> formaldehyde [extracellular region]. Genes: ompC or ompF or phoE or ompN
- Formaldehyde transport via diffusion (periplasm) (FALDtpp): formaldehyde [periplasmic space] <=> formaldehyde [cytoplasm]. Genes: s0001
- formate dehydrogenase (cytochrome) (FDH4pp): H(+) (translocated) [cytoplasm] + ubiquinone-8 [cytoplasm] + H(+) [cytoplasm] + formate [periplasmic space] => H(+) (translocated) [periplasmic space] + ubiquinol-8 [cytoplasm] + CO2 [cytoplasm]. Genes: fdoI and fdoG and fdoH. EC 1.2.2.1
- Iron (II) transport in via proton symport (periplasm) (FE2t2pp): H(+) (translocated) [periplasmic space] + Fe(2+) [periplasmic space] => H(+) (translocated) [cytoplasm] + Fe(2+) [cytoplasm]. Genes: mntH
- Iron (II) transport via ABC system (periplasm) (FE2abcpp): ATP [cytoplasm] + Fe(2+) [periplasmic space] + H2O [cytoplasm] => ADP [cytoplasm] + Fe(2+) [cytoplasm] + H(+) [cytoplasm] + phosphate [cytoplasm]. Genes: feoB
- Iron (II) transport via diffusion (extracellular to periplasm) (FE2tex): Fe(2+) [periplasmic space] <=> Fe(2+) [extracellular region]. Genes: ompC or ompF or phoE or ompN
- Iron (+2) transport in via permease (no H+) (FE2tpp): Fe(2+) [periplasmic space] => Fe(2+) [cytoplasm]. Genes: ygiE
- Iron (Fe+2) transport out via proton antiport (periplasm) (FE2t3pp): H(+) (translocated) [periplasmic space] + Fe(2+) [cytoplasm] => H(+) (translocated) [cytoplasm] + Fe(2+) [periplasmic space]. Genes: yiiP
- Fe(III)hydroxamate unloaded secretion (FE3HOXUtex): H(+) (translocated) [periplasmic space] + Fe(III)hydoxamate, unloaded [cytoplasm] => H(+) (translocated) [cytoplasm] + Fe(III)hydoxamate, unloaded [periplasmic space]
- Iron (III) transport via diffusion (extracellular to periplasm) (FE3tex): Fe(3+) [periplasmic space] <=> Fe(3+) [extracellular region]. Genes: ompC or ompF or phoE or ompN
- Iron (III) transport via ABC system (periplasm to cytoplasm) (FE3abcpp): ATP [cytoplasm] + Fe(3+) [periplasmic space] + H2O [cytoplasm] => ADP [cytoplasm] + Fe(3+) [cytoplasm] + H(+) [cytoplasm] + phosphate [cytoplasm]. EC 7.2.2.7
- Fe-enterobactin transport via ABC system (periplasm) (FEENTERabcpp): ATP [cytoplasm] + Fe-enterobactin [periplasmic space] + H2O [cytoplasm] => ADP [cytoplasm] + H(+) [cytoplasm] + Fe-enterobactin [cytoplasm] + phosphate [cytoplasm]. EC 3.6.3.34
- Ferroxamine (minus Fe3) secretion (to periplasm) (FEOXAMUtpp): H(+) (translocated) [periplasmic space] + desferrioxamine B [cytoplasm] => H(+) (translocated) [cytoplasm] + desferrioxamine B [periplasmic space]
- Formate transport via diffusion (extracellular to periplasm) (FORtex): formate [periplasmic space] <=> formate [extracellular region]. Genes: ompC or ompF or phoE or ompN
- Formate transport via diffusion (cytoplasm to periplasm) (FORtppi): formate [cytoplasm] => formate [periplasmic space]. Genes: focA
- Formate transport via proton symport (uptake only, periplasm) (FORt2pp): H(+) (translocated) [periplasmic space] + formate [periplasmic space] => H(+) (translocated) [cytoplasm] + formate [cytoplasm]. Genes: focA
- Fructoselysine transporter via diffusion (extracellular) (FRULYStex): N(6)-(D-fructosyl)-L-lysine [periplasmic space] <=> N(6)-(D-fructosyl)-L-lysine [extracellular region]. Genes: ompC or ompF or phoE or ompN
- D-fructuronate transport via diffusion (extracellular) (FRUURtex): beta-D-fructuronic acid [periplasmic space] <=> beta-D-fructuronic acid [extracellular region]. Genes: ompC or ompF or phoE or ompN
- Fumarate transport via proton symport (3 H) (periplasm) (FUMt2_3pp): 3 H(+) (translocated) [periplasmic space] + fumarate [periplasmic space] => 3 H(+) (translocated) [cytoplasm] + fumarate [cytoplasm]. Genes: dcuA or dcuB
- Sn-glycerol-3-phosphocholine transport via ABC system (periplasm) (G3PCabcpp): ATP [cytoplasm] + sn-glycerol 3-phosphocholine [periplasmic space] + H2O [cytoplasm] => ADP [cytoplasm] + H(+) [cytoplasm] + sn-glycerol 3-phosphocholine [cytoplasm] + phosphate [cytoplasm]. Genes: ugpA and ugpB and ugpC and ugpE
- Glycero-3-phosphocholine transport via diffusion (extracellular to periplasm) (G3PCtex): sn-glycerol 3-phosphocholine [periplasmic space] <=> sn-glycerol 3-phosphocholine [extracellular region]. Genes: ompC or ompF or phoE or ompN
- Sn-glycerol-3-phosphoglycerol transport via ABC system (periplasm) (G3PGabcpp): sn-glycero-3-phospho-(1'-rac-glycerol) [periplasmic space] + ATP [cytoplasm] + H2O [cytoplasm] => sn-glycero-3-phospho-(1'-rac-glycerol) [cytoplasm] + ADP [cytoplasm] + H(+) [cytoplasm] + phosphate [cytoplasm]. Genes: ugpA and ugpB and ugpC and ugpE
- Glycerophoglycerol transport via diffusion (extracellular to periplasm) (G3PGtex): sn-glycero-3-phospho-(1'-rac-glycerol) [periplasmic space] <=> sn-glycero-3-phospho-(1'-rac-glycerol) [extracellular region]. Genes: ompC or ompF or phoE or ompN
- Sn-glycerol-3-phosphoethanolamine transport via ABC system (periplasm) (G3PIabcpp): ATP [cytoplasm] + sn-glycero-3-phospho-1D-myo-inositol [periplasmic space] + H2O [cytoplasm] => ADP [cytoplasm] + sn-glycero-3-phospho-1D-myo-inositol [cytoplasm] + H(+) [cytoplasm] + phosphate [cytoplasm]. Genes: ugpA and ugpB and ugpC and ugpE
- Glycero-3-phospho-1-inositol transport via diffusion (extracellular to periplasm) (G3PItex): sn-glycero-3-phospho-1D-myo-inositol [periplasmic space] <=> sn-glycero-3-phospho-1D-myo-inositol [extracellular region]. Genes: ompC or ompF or phoE or ompN
- (GALCTt2rpp): H(+) (translocated) [periplasmic space] + D-Galactarate [periplasmic space] <=> H(+) (translocated) [cytoplasm] + D-Galactarate [cytoplasm]. Genes: udp
- (ARBTNtonex): H(+) (translocated) [periplasmic space] + arbtn-fe3[p] [extracellular region] => H(+) (translocated) [cytoplasm] + arbtn-fe3[p] [periplasmic space]
- (PHEt2rpp): H(+) (translocated) [periplasmic space] + L-Phenylalanine [periplasmic space] <=> H(+) (translocated) [cytoplasm] + L-Phenylalanine [cytoplasm]. Genes: aroP or pheP
- (FECRMtonex): H(+) (translocated) [periplasmic space] + Ferrichrome [extracellular region] => H(+) (translocated) [cytoplasm] + Ferrichrome [periplasmic space]. Genes: exbB and exbD and tonB
- (SBTptspp): phosphoenolpyruvate [cytoplasm] + D-Sorbitol [periplasmic space] => D-sorbitol 6-phosphate [cytoplasm] + pyruvate [cytoplasm]. Genes: ptsH and slrB and srlE and srlA
- (FEENTERtex): H(+) (translocated) [periplasmic space] + enterobactin [periplasmic space] => H(+) (translocated) [cytoplasm] + enterobactin [extracellular region]
- (TRPt2rpp): H(+) (translocated) [periplasmic space] + L-Tryptophan [periplasmic space] <=> H(+) (translocated) [cytoplasm] + L-Tryptophan [cytoplasm]. Genes: aroP or mtr
- (GLNabcpp): ATP [cytoplasm] + L-Glutamine [periplasmic space] + H2O [cytoplasm] => ADP [cytoplasm] + H(+) [cytoplasm] + phosphate [cytoplasm] + L-Glutamine [cytoplasm]. Genes: glnH and glnP and glnQ
- (GALCTNtex): D-Galactonate [periplasmic space] <=> D-Galactonate [extracellular region]. Genes: ompC or ompF or phoE or ompN
- (HOMt2pp): H(+) (translocated) [periplasmic space] + L-Homoserine [cytoplasm] => H(+) (translocated) [cytoplasm] + L-Homoserine [periplasmic space]. Genes: ybiF or rthB
- (ARBTNtex): H(+) (translocated) [periplasmic space] + aerobactin [periplasmic space] => H(+) (translocated) [cytoplasm] + aerobactin [extracellular region]
- (ASPDt2pp): H(+) (translocated) [periplasmic space] + D-Aspartate [periplasmic space] => H(+) (translocated) [cytoplasm] + D-Aspartate [cytoplasm]
- (LEUtex): L-Leucine [periplasmic space] <=> L-Leucine [extracellular region]. Genes: ompC or ompF or phoE or ompN
- (FE3DCITtonex): H(+) (translocated) [periplasmic space] + Fe(III)dicitrate [extracellular region] => H(+) (translocated) [cytoplasm] + Fe(III)dicitrate [periplasmic space]. Genes: exbB and exbD and tonB
- (D_LACt2pp): H(+) (translocated) [periplasmic space] + D-Lactate [periplasmic space] <=> H(+) (translocated) [cytoplasm] + D-Lactate [cytoplasm]. Genes: lldP
- (DIPEPAHabctpp): ATP [cytoplasm] + L-ala-L-his [periplasmic space] + H2O [cytoplasm] => ADP [cytoplasm] + H(+) [cytoplasm] + phosphate [cytoplasm] + L-ala-L-his [cytoplasm]
- (FEENTERtonex): H(+) (translocated) [periplasmic space] + Fe-enterobactin [extracellular region] => H(+) (translocated) [cytoplasm] + Fe-enterobactin [periplasmic space]. Genes: exbB and exbD and fepA and tonB
- (METSOX2abcpp): ATP [cytoplasm] + L-methionine-R-sulfoxide [periplasmic space] + H2O [cytoplasm] => ADP [cytoplasm] + H(+) [cytoplasm] + phosphate [cytoplasm] + L-methionine-R-sulfoxide [cytoplasm]
- (ILEt2rpp): H(+) (translocated) [periplasmic space] + L-Isoleucine [periplasmic space] <=> H(+) (translocated) [cytoplasm] + L-Isoleucine [cytoplasm]. Genes: brnQ
- (DIPEPALtex): L-ala-L-leu [extracellular region] => L-ala-L-leu [periplasmic space]
- (ARBt2rpp): H(+) (translocated) [periplasmic space] + L-Arabinose [periplasmic space] <=> H(+) (translocated) [cytoplasm] + L-Arabinose [cytoplasm]. Genes: araE
- (CPGNtonex): H(+) (translocated) [periplasmic space] + Coprogen [extracellular region] => H(+) (translocated) [cytoplasm] + Coprogen [periplasmic space]. Genes: exbB and exbD and fhuE and tonB
- (METSOX1tex): L-Methionine Sulfoxide [periplasmic space] <=> L-Methionine Sulfoxide [extracellular region]. Genes: ompC or ompF or phoE or ompN
- (FE3DHBZStonex): H(+) (translocated) [periplasmic space] + Ferric 2,3-dihydroxybenzoylserine [extracellular region] => H(+) (translocated) [cytoplasm] + Ferric 2,3-dihydroxybenzoylserine [periplasmic space]. Genes: (exbB and exbD and cirA and tonB) or (exbB and exbD and tonB)
- (ALAt2pp): H(+) (translocated) [periplasmic space] + L-Alanine [periplasmic space] => H(+) (translocated) [cytoplasm] + L-Alanine [cytoplasm]. Genes: cycA
- (TARTRtex): L-tartrate [periplasmic space] <=> L-tartrate [extracellular region]. Genes: ompC or ompF or phoE or ompN
- (GLYCAt2rpp): H(+) (translocated) [periplasmic space] + (R)-Glycerate [periplasmic space] <=> H(+) (translocated) [cytoplasm] + (R)-Glycerate [cytoplasm]. Genes: udp
- (ASCBtex): L-Ascorbate [periplasmic space] <=> L-Ascorbate [extracellular region]. Genes: ompC or ompF or phoE or ompN
- (RIBtex): D-Ribose [periplasmic space] <=> D-Ribose [extracellular region]. Genes: ompC or ompF or phoE or ompN
- (GLCtex/GLCtexi): D-Glucose [periplasmic space] <=> D-Glucose [extracellular region]. Genes: lamB or ompC or ompF or phoE or ompN
- (METabcpp): ATP [cytoplasm] + L-Methionine [periplasmic space] + H2O [cytoplasm] => ADP [cytoplasm] + H(+) [cytoplasm] + phosphate [cytoplasm] + L-Methionine [cytoplasm]. Genes: yaeE and abc and yaeC
- (ALAabcpp): ATP [cytoplasm] + L-Alanine [periplasmic space] + H2O [cytoplasm] => ADP [cytoplasm] + H(+) [cytoplasm] + phosphate [cytoplasm] + L-Alanine [cytoplasm]. Genes: livF and livG and livH and livJ and livM
- (DIPEPALabctpp): ATP [cytoplasm] + L-ala-L-leu [periplasmic space] + H2O [cytoplasm] => ADP [cytoplasm] + H(+) [cytoplasm] + phosphate [cytoplasm] + L-ala-L-leu [cytoplasm]
- (GALCTNLt2pp): H(+) (translocated) [periplasmic space] + L-Galactonate [periplasmic space] => H(+) (translocated) [cytoplasm] + L-Galactonate [cytoplasm]. Genes: STM3698
- (ASNtex): L-Asparagine [periplasmic space] <=> L-Asparagine [extracellular region]. Genes: ompC or ompF or phoE or ompN
- (CYStex): L-Cysteine [periplasmic space] <=> L-Cysteine [extracellular region]. Genes: ompC or ompF or phoE or ompN
- (LYXt2pp): H(+) (translocated) [periplasmic space] + L-Lyxose [periplasmic space] => H(+) (translocated) [cytoplasm] + L-Lyxose [cytoplasm]. Genes: rhaT
- (DIPEPGNtex): gly-L-asn [extracellular region] => gly-L-asn [periplasmic space]
- (DIPEPATtex): L-ala-L-thr [extracellular region] => L-ala-L-thr [periplasmic space]
- (THRt2pp): H(+) (translocated) [periplasmic space] + L-Threonine [cytoplasm] => H(+) (translocated) [cytoplasm] + L-Threonine [periplasmic space]. Genes: ybiF or rhtC
- (DIPEPGNabctpp): ATP [cytoplasm] + gly-L-asn [periplasmic space] + H2O [cytoplasm] => ADP [cytoplasm] + H(+) [cytoplasm] + phosphate [cytoplasm] + gly-L-asn [cytoplasm]
- (FUCtex): L-Fucose [periplasmic space] <=> L-Fucose [extracellular region]. Genes: ompC or ompF or phoE or ompN
- (ASPt2_2pp): 2 H(+) (translocated) [periplasmic space] + L-Aspartate [periplasmic space] => 2 H(+) (translocated) [cytoplasm] + L-Aspartate [cytoplasm]. Genes: dctA
- (METSOX1abcpp): ATP [cytoplasm] + L-Methionine Sulfoxide [periplasmic space] + H2O [cytoplasm] => ADP [cytoplasm] + H(+) [cytoplasm] + phosphate [cytoplasm] + L-Methionine Sulfoxide [cytoplasm]
- (MALtex): L-Malate [periplasmic space] <=> L-Malate [extracellular region]. Genes: ompC or ompF or phoE or ompN
- (DIPEPAGtex): L-ala-gly [extracellular region] => L-ala-gly [periplasmic space]
- (CYSDabcpp): ATP [cytoplasm] + D-Cysteine [periplasmic space] + H2O [cytoplasm] => ADP [cytoplasm] + H(+) [cytoplasm] + phosphate [cytoplasm] + D-Cysteine [cytoplasm]
- (MALDt2_2pp): 2 H(+) (translocated) [periplasmic space] + D-Malate [periplasmic space] => 2 H(+) (translocated) [cytoplasm] + D-Malate [cytoplasm]. Genes: dctA
- (TYRtex): L-Tyrosine [periplasmic space] <=> L-Tyrosine [extracellular region]. Genes: ompC or ompF or phoE or ompN
- (PROtex): L-Proline [periplasmic space] <=> L-Proline [extracellular region]. Genes: ompC or ompF or phoE or ompN
- (12PPDStpp): (S)-Propane-1,2-diol [periplasmic space] <=> (S)-Propane-1,2-diol [cytoplasm]
- (ARBTNabcpp): ATP [cytoplasm] + arbtn-fe3[p] [periplasmic space] + H2O [cytoplasm] => ADP [cytoplasm] + H(+) [cytoplasm] + phosphate [cytoplasm] + arbtn-fe3[p] [cytoplasm]. Genes: fhuB and fhuD and fhuC
- (FEOXAMUtex): H(+) (translocated) [periplasmic space] + desferrioxamine B [periplasmic space] => H(+) (translocated) [cytoplasm] + desferrioxamine B [extracellular region]
- (VALtex): L-Valine [periplasmic space] <=> L-Valine [extracellular region]. Genes: ompC or ompF or phoE or ompN
- (CYStpp): L-Cysteine [cytoplasm] => L-Cysteine [periplasmic space]. Genes: yfiK
- (DIPEPGMabctpp): ATP [cytoplasm] + gly-L-met [periplasmic space] + H2O [cytoplasm] => ADP [cytoplasm] + H(+) [cytoplasm] + phosphate [cytoplasm] + gly-L-met [cytoplasm]
- (METDabcpp): ATP [cytoplasm] + D-Methionine [periplasmic space] + H2O [cytoplasm] => ADP [cytoplasm] + H(+) [cytoplasm] + phosphate [cytoplasm] + D-Methionine [cytoplasm]. Genes: yaeE and abc and yaeC
- (GLNtex): L-Glutamine [periplasmic space] <=> L-Glutamine [extracellular region]. Genes: ompC or ompF or phoE or ompN
- (RIBabcpp): ATP [cytoplasm] + D-Ribose [periplasmic space] + H2O [cytoplasm] => ADP [cytoplasm] + H(+) [cytoplasm] + phosphate [cytoplasm] + D-Ribose [cytoplasm]. Genes: rbsC and rbsA and rbsB and rbsD
- (HISt2rpp): H(+) (translocated) [periplasmic space] + L-Histidine [periplasmic space] <=> H(+) (translocated) [cytoplasm] + L-Histidine [cytoplasm]. Genes: aroP
- (VALabcpp): ATP [cytoplasm] + L-Valine [periplasmic space] + H2O [cytoplasm] => ADP [cytoplasm] + H(+) [cytoplasm] + phosphate [cytoplasm] + L-Valine [cytoplasm]. Genes: livF and livG and livH and livJ and livM
- (DIPEPADabctpp): ATP [cytoplasm] + L-ala-L-asp [periplasmic space] + H2O [cytoplasm] => ADP [cytoplasm] + H(+) [cytoplasm] + phosphate [cytoplasm] + L-ala-L-asp [cytoplasm]
- (12PPDStex): (S)-Propane-1,2-diol [periplasmic space] <=> (S)-Propane-1,2-diol [extracellular region]. Genes: ompC or ompF or phoE or ompN
- (CYSabcpp): ATP [cytoplasm] + L-Cysteine [periplasmic space] + H2O [cytoplasm] => ADP [cytoplasm] + H(+) [cytoplasm] + phosphate [cytoplasm] + L-Cysteine [cytoplasm]
- (ASPtex): L-Aspartate [periplasmic space] <=> L-Aspartate [extracellular region]. Genes: ompC or ompF or phoE or ompN
- (GLYCAtex): (R)-Glycerate [periplasmic space] <=> (R)-Glycerate [extracellular region]. Genes: ompC or ompF or phoE or ompN
- (IDONt2rpp): H(+) (translocated) [periplasmic space] + L-Idonate [periplasmic space] <=> H(+) (translocated) [cytoplasm] + L-Idonate [cytoplasm]. Genes: idnT
- (THRt2rpp): H(+) (translocated) [periplasmic space] + L-Threonine [periplasmic space] <=> H(+) (translocated) [cytoplasm] + L-Threonine [cytoplasm]. Genes: tdcC
- (DSERt2pp): H(+) (translocated) [periplasmic space] + D-Serine [periplasmic space] => H(+) (translocated) [cytoplasm] + D-Serine [cytoplasm]. Genes: cycA
- (DIPEPADtex): L-ala-L-asp [extracellular region] => L-ala-L-asp [periplasmic space]
- (CYSabc2pp): ATP [cytoplasm] + L-Cysteine [cytoplasm] + H2O [cytoplasm] => ADP [cytoplasm] + H(+) [cytoplasm] + phosphate [cytoplasm] + L-Cysteine [periplasmic space]. Genes: cydD and cydC
- (CBItonex): H(+) (translocated) [periplasmic space] + Cobinamide [extracellular region] => H(+) (translocated) [cytoplasm] + Cobinamide [periplasmic space]. Genes: btuB and exbB and exbD and tonB
- (D_LACtex): D-Lactate [periplasmic space] <=> D-Lactate [extracellular region]. Genes: ompC or ompF or phoE or ompN
- (XYLt2pp): H(+) (translocated) [periplasmic space] + D-Xylose [periplasmic space] => H(+) (translocated) [cytoplasm] + D-Xylose [cytoplasm]. Genes: STM2179 or yjiJ or STM4419 or STM4418 or STM1132
- (ARGtex): L-Arginine [periplasmic space] <=> L-Arginine [extracellular region]. Genes: ompC or ompF or phoE or ompN
- (DIPEPAQabctpp): ATP [cytoplasm] + L-ala-L-gln [periplasmic space] + H2O [cytoplasm] => ADP [cytoplasm] + H(+) [cytoplasm] + phosphate [cytoplasm] + L-ala-L-gln [cytoplasm]
- (CYSTabctpp): ATP [cytoplasm] + L-Cystathionine [periplasmic space] + H2O [cytoplasm] => ADP [cytoplasm] + H(+) [cytoplasm] + phosphate [cytoplasm] + L-Cystathionine [cytoplasm]
- (GLUt2rpp): H(+) (translocated) [periplasmic space] + L-Glutamate [periplasmic space] <=> H(+) (translocated) [cytoplasm] + L-Glutamate [cytoplasm]. Genes: gltP
- (HIStex): L-Histidine [periplasmic space] <=> L-Histidine [extracellular region]. Genes: ompC or ompF or phoE or ompN
- (DALAtex): D-Alanine [periplasmic space] <=> D-Alanine [extracellular region]. Genes: ompC or ompF or phoE or ompN
- (MALt2_3pp): 3 H(+) (translocated) [periplasmic space] + L-Malate [periplasmic space] => 3 H(+) (translocated) [cytoplasm] + L-Malate [cytoplasm]. Genes: dcuA or dcuB
- (THRtex): L-Threonine [periplasmic space] <=> L-Threonine [extracellular region]. Genes: ompC or ompF or phoE or ompN
- (METtex): L-Methionine [periplasmic space] <=> L-Methionine [extracellular region]. Genes: ompC or ompF or phoE or ompN
- (CADVtpp): H(+) (translocated) [periplasmic space] + cadaverine [cytoplasm] + L-Lysine [periplasmic space] => H(+) (translocated) [cytoplasm] + cadaverine [periplasmic space] + L-Lysine [cytoplasm]. Genes: cadB
- (ASNabcpp): ATP [cytoplasm] + L-Asparagine [periplasmic space] + H2O [cytoplasm] => ADP [cytoplasm] + H(+) [cytoplasm] + phosphate [cytoplasm] + L-Asparagine [cytoplasm]
- (SERtex): L-Serine [periplasmic space] <=> L-Serine [extracellular region]. Genes: ompC or ompF or phoE or ompN
- (CYSTtex): L-Cystathionine [extracellular region] => L-Cystathionine [periplasmic space]
- (ASPabcpp): ATP [cytoplasm] + L-Aspartate [periplasmic space] + H2O [cytoplasm] => ADP [cytoplasm] + H(+) [cytoplasm] + phosphate [cytoplasm] + L-Aspartate [cytoplasm]. Genes: gltJ and gltL and gltK
- (FECRMUtex): H(+) (translocated) [periplasmic space] + deferrichrome [periplasmic space] => H(+) (translocated) [cytoplasm] + deferrichrome [extracellular region]
- (DAPabcpp): ATP [cytoplasm] + meso-2,6-Diaminoheptanedioate [periplasmic space] + H2O [cytoplasm] => ADP [cytoplasm] + H(+) [cytoplasm] + phosphate [cytoplasm] + meso-2,6-Diaminoheptanedioate [cytoplasm]
- (METSOX2tex): L-methionine-R-sulfoxide [periplasmic space] <=> L-methionine-R-sulfoxide [extracellular region]. Genes: ompC or ompF or phoE or ompN
- (DIPEPAGabctpp): ATP [cytoplasm] + L-ala-gly [periplasmic space] + H2O [cytoplasm] => ADP [cytoplasm] + H(+) [cytoplasm] + phosphate [cytoplasm] + L-ala-gly [cytoplasm]
- (DIPEPGEtex): gly-L-gly [extracellular region] => gly-L-gly [periplasmic space]
- (CITR_Lt2ex): H(+) (translocated) [extracellular region] + L-Citrulline [extracellular region] => H(+) (translocated) [periplasmic space] + L-Citrulline [periplasmic space]
- (GALCTtex): D-Galactarate [periplasmic space] <=> D-Galactarate [extracellular region]. Genes: ompC or ompF or phoE or ompN
- (ASPt2pp): H(+) (translocated) [periplasmic space] + L-Aspartate [periplasmic space] => H(+) (translocated) [cytoplasm] + L-Aspartate [cytoplasm]. Genes: gltP
- (PNTOtex): (R)-Pantothenate [periplasmic space] <=> (R)-Pantothenate [extracellular region]. Genes: ompC or ompF or phoE or ompN
- (ASPDtex): D-Aspartate [periplasmic space] <=> D-Aspartate [extracellular region]
- (PROt4pp): Na(+) [periplasmic space] + L-Proline [periplasmic space] => Na(+) [cytoplasm] + L-Proline [cytoplasm]. Genes: putP
- (CRNDabcpp): ATP [cytoplasm] + D-Carnitine [periplasmic space] + H2O [cytoplasm] => ADP [cytoplasm] + H(+) [cytoplasm] + phosphate [cytoplasm] + D-Carnitine [cytoplasm]. Genes: proV and proW and proX
- (XYLUtex): L-Xylulose [periplasmic space] <=> L-Xylulose [extracellular region]. Genes: ompC or ompF or phoE or ompN
- (CITR_Lt2pp): H(+) (translocated) [periplasmic space] + L-Citrulline [periplasmic space] => H(+) (translocated) [cytoplasm] + L-Citrulline [cytoplasm]
- (DIPEPGQabctpp): ATP [cytoplasm] + gly-L-gln [periplasmic space] + H2O [cytoplasm] => ADP [cytoplasm] + H(+) [cytoplasm] + phosphate [cytoplasm] + gly-L-gln [cytoplasm]
- (LYStex): L-Lysine [periplasmic space] <=> L-Lysine [extracellular region]. Genes: ompC or ompF or phoE or ompN
- (L_LACt2rpp): H(+) (translocated) [periplasmic space] + L-Lactate [periplasmic space] <=> H(+) (translocated) [cytoplasm] + L-Lactate [cytoplasm]. Genes: lldP
- (ST_biomass_core): 0.1441 UTP [cytoplasm] + 0.2151 GTP [cytoplasm] + 0.1335 CTP [cytoplasm] + 0.000223 (6S)-5,6,7,8-tetrahydrofolate [cytoplasm] + 0.01945 alpha-Kdo-(2->4)-alpha-Kdo-(2->6)-lipid IVA (E. coli) [extracellular region] + 0.000576 CoA [cytoplasm] + 0.004737 Ca(2+) [cytoplasm] + 0.000223 S-adenosyl-L-methionine [cytoplasm] + 0.000223 (6R)-5,10-methylene-5,6,7,8-tetrahydrofolate [cytoplasm] + 0.000223 (6R)-10-formyltetrahydrofolate [cytoplasm] + 0.000223 siroheme [cytoplasm] + 0.000223 FAD [cytoplasm] + 5.5e-05 undecaprenyl diphosphate [cytoplasm] + 0.001831 NAD(+) [cytoplasm] + 0.000223 2-Octaprenyl-6-hydroxyphenol [cytoplasm] + 0.000447 NADP(+) [cytoplasm] + 0.000223 heme b [cytoplasm] + 59.984 ATP [cytoplasm] + 0.007106 Fe(2+) [cytoplasm] + 0.007106 Fe(3+) [cytoplasm] + 0.003158 Zn(2+) [cytoplasm] + 0.000223 pyridoxal 5'-phosphate [cytoplasm] + 0.003158 Mn(2+) [cytoplasm] + 0.000223 thiamine diphosphate [cytoplasm] + 0.000223 riboflavin [cytoplasm] + 0.02617 dATP [cytoplasm] + 0.6126 glycine [cytoplasm] + 0.04148 1,2-dihexadecanoyl-sn-glycero-3-phosphoethanolamine [periplasmic space] + 0.02233 1,2-dihexadecanoyl-sn-glycero-3-phosphoethanolamine [cytoplasm] + 0.02702 dGTP [cytoplasm] + 0.02702 dCTP [cytoplasm] + 0.02617 dTTP [cytoplasm] + 0.003948 sulfate [cytoplasm] + 0.007895 Mg(2+) [cytoplasm] + 0.003158 molybdate [cytoplasm] + 0.011843 NH4(+) [cytoplasm] + 0.003158 Cu(2+) [cytoplasm] + 0.004737 chloride [cytoplasm] + 0.04889 Phosphatidylethanolamine (dihexadec-9enoyl, n-C16:1) [periplasmic space] + 0.02632 Phosphatidylethanolamine (dihexadec-9enoyl, n-C16:1) [cytoplasm] + 0.01389 two disacharide linked murein units, pentapeptide crosslinked tetrapeptide (A2pm->D-ala) (middle of chain) [periplasmic space] + 0.003158 Co(2+) [cytoplasm] + 0.1776 K(+) [cytoplasm] + 0.5137 L-Alanine [cytoplasm] + 0.2958 L-Arginine [cytoplasm] + 0.2411 L-Asparagine [cytoplasm] + 0.2411 L-Aspartate [cytoplasm] + 0.09158 L-Cysteine [cytoplasm] + 0.2632 L-Glutamine [cytoplasm] + 0.2632 L-Glutamate [cytoplasm] + 0.09474 L-Histidine [cytoplasm] + 0.2905 L-Isoleucine [cytoplasm] + 0.4505 L-Leucine [cytoplasm] + 0.3432 L-Lysine [cytoplasm] + 0.1537 L-Methionine [cytoplasm] + 0.1759 L-Phenylalanine [cytoplasm] + 0.2211 L-Proline [cytoplasm] + 0.2158 L-Serine [cytoplasm] + 0.2537 L-Threonine [cytoplasm] + 0.05684 L-Tryptophan [cytoplasm] + 0.1379 L-Tyrosine [cytoplasm] + 0.4232 L-Valine [cytoplasm] + 54.462 H2O [cytoplasm] => biomass [cytoplasm] + 59.81 ADP [cytoplasm] + 0.7739 diphosphate [cytoplasm] + 59.806 phosphate [cytoplasm]
- (DIPEPAQtex): L-ala-L-gln [extracellular region] => L-ala-L-gln [periplasmic space]
- (CPGNUtex): H(+) (translocated) [periplasmic space] + desferricoprogen [periplasmic space] => H(+) (translocated) [cytoplasm] + desferricoprogen [extracellular region]
- (ARGabcpp): ATP [cytoplasm] + L-Arginine [periplasmic space] + H2O [cytoplasm] => ADP [cytoplasm] + H(+) [cytoplasm] + phosphate [cytoplasm] + L-Arginine [cytoplasm]. Genes: (argT and hisM and hisP and hisQ) or (artP and artQ and artJ and artI and artM)
- (GLCptspp): phosphoenolpyruvate [cytoplasm] + D-Glucose [periplasmic space] => D-glucose 6-phosphate [cytoplasm] + pyruvate [cytoplasm]. Genes: (crr and ptsG and ptsH) or (crr and ptsH) or (ptsH and manY and manZ)
- (ILEabcpp): ATP [cytoplasm] + L-Isoleucine [periplasmic space] + H2O [cytoplasm] => ADP [cytoplasm] + H(+) [cytoplasm] + phosphate [cytoplasm] + L-Isoleucine [cytoplasm]. Genes: livF and livG and livH and livJ and livM
- (LYXtex): L-Lyxose [periplasmic space] <=> L-Lyxose [extracellular region]. Genes: ompC or ompF or phoE or ompN
- (GALBDtex): beta D-Galactose [periplasmic space] <=> beta D-Galactose [extracellular region]. Genes: ompC or ompF or phoE or ompN
- (DIPEPAHtex): L-ala-L-his [extracellular region] => L-ala-L-his [periplasmic space]
- (FEOXAMtonex): H(+) (translocated) [periplasmic space] + Ferroxamine [extracellular region] => H(+) (translocated) [cytoplasm] + Ferroxamine [periplasmic space]. Genes: exbB and exbD and tonB
- (LEUabcpp): ATP [cytoplasm] + L-Leucine [periplasmic space] + H2O [cytoplasm] => ADP [cytoplasm] + H(+) [cytoplasm] + phosphate [cytoplasm] + L-Leucine [cytoplasm]. Genes: (livF and livG and livH and livJ and livM) or (livF and livG and livH and livK and livM)
- (ARBtex): L-Arabinose [periplasmic space] <=> L-Arabinose [extracellular region]. Genes: ompC or ompF or phoE or ompN
- (PSERtex): O-Phospho-L-serine [periplasmic space] <=> O-Phospho-L-serine [extracellular region]. Genes: ompC or ompF or phoE or ompN
- (METDtex): D-Methionine [periplasmic space] <=> D-Methionine [extracellular region]. Genes: ompC or ompF or phoE or ompN
- (ALAt4pp): Na(+) [periplasmic space] + L-Alanine [periplasmic space] => Na(+) [cytoplasm] + L-Alanine [cytoplasm]. Genes: yaaJ
- (DSERtex): D-Serine [periplasmic space] <=> D-Serine [extracellular region]. Genes: ompC or ompF or phoE or ompN
- (ARGORNt7pp): L-ornithine [periplasmic space] + L-Arginine [cytoplasm] <=> L-ornithine [cytoplasm] + L-Arginine [periplasmic space]. Genes: ydgI
- (PNTOt4pp): Na(+) [periplasmic space] + (R)-Pantothenate [periplasmic space] => Na(+) [cytoplasm] + (R)-Pantothenate [cytoplasm]. Genes: panF
- (FUCtpp): H(+) (translocated) [periplasmic space] + L-Fucose [periplasmic space] <=> H(+) (translocated) [cytoplasm] + L-Fucose [cytoplasm]. Genes: STM3792
- (MALt2_2pp): 2 H(+) (translocated) [periplasmic space] + L-Malate [periplasmic space] => 2 H(+) (translocated) [cytoplasm] + L-Malate [cytoplasm]. Genes: dctA
- (DIPEPGQtex): gly-L-gln [extracellular region] => gly-L-gln [periplasmic space]
- (ARGt3pp): H(+) (translocated) [periplasmic space] + L-Arginine [cytoplasm] => H(+) (translocated) [cytoplasm] + L-Arginine [periplasmic space]. Genes: yggA
- (L_LACtex): L-Lactate [periplasmic space] <=> L-Lactate [extracellular region]. Genes: ompC or ompF or phoE or ompN
- (DALAt2pp): H(+) (translocated) [periplasmic space] + D-Alanine [periplasmic space] => H(+) (translocated) [cytoplasm] + D-Alanine [cytoplasm]. Genes: cycA
- (CBL1tonex): H(+) (translocated) [periplasmic space] + Cbl [extracellular region] => H(+) (translocated) [cytoplasm] + Cbl [periplasmic space]. Genes: btuB and exbB and exbD and tonB
- (ALAtex): L-Alanine [periplasmic space] <=> L-Alanine [extracellular region]. Genes: ompC or ompF or phoE or ompN
- (ASCBptspp): phosphoenolpyruvate [cytoplasm] + L-Ascorbate [periplasmic space] => L-ascorbate 6-phosphate [cytoplasm] + pyruvate [cytoplasm]. Genes: ptsH
- (GLUabcpp): ATP [cytoplasm] + L-Glutamate [periplasmic space] + H2O [cytoplasm] => ADP [cytoplasm] + H(+) [cytoplasm] + phosphate [cytoplasm] + L-Glutamate [cytoplasm]. Genes: gltJ and gltL and gltK
- (IDONtex): L-Idonate [periplasmic space] <=> L-Idonate [extracellular region]. Genes: ompC or ompF or phoE or ompN
- (12PPDRtpp): (R)-Propane-1,2-diol [periplasmic space] <=> (R)-Propane-1,2-diol [cytoplasm]
- (ILEtex): L-Isoleucine [periplasmic space] <=> L-Isoleucine [extracellular region]. Genes: ompC or ompF or phoE or ompN
- (ARBt3ipp): H(+) (translocated) [periplasmic space] + L-Arabinose [cytoplasm] => H(+) (translocated) [cytoplasm] + L-Arabinose [periplasmic space]. Genes: ydeA
- (DIPEPGEabctpp): ATP [cytoplasm] + gly-L-gly [periplasmic space] + H2O [cytoplasm] => ADP [cytoplasm] + H(+) [cytoplasm] + phosphate [cytoplasm] + gly-L-gly [cytoplasm]
- (SERt2rpp): H(+) (translocated) [periplasmic space] + L-Serine [periplasmic space] <=> H(+) (translocated) [cytoplasm] + L-Serine [cytoplasm]. Genes: sdaC
- (HISabcpp): ATP [cytoplasm] + L-Histidine [periplasmic space] + H2O [cytoplasm] => ADP [cytoplasm] + H(+) [cytoplasm] + phosphate [cytoplasm] + L-Histidine [cytoplasm]. Genes: hisJ and hisM and hisP and hisQ
- (ASNt2rpp): H(+) (translocated) [periplasmic space] + L-Asparagine [periplasmic space] <=> H(+) (translocated) [cytoplasm] + L-Asparagine [cytoplasm]. Genes: ansP
- (LYSabcpp): ATP [cytoplasm] + L-Lysine [periplasmic space] + H2O [cytoplasm] => ADP [cytoplasm] + H(+) [cytoplasm] + phosphate [cytoplasm] + L-Lysine [cytoplasm]. Genes: argT and hisM and hisP and hisQ
- (12PPDRtex): (R)-Propane-1,2-diol [periplasmic space] <=> (R)-Propane-1,2-diol [extracellular region]. Genes: ompC or ompF or phoE or ompN
- (FE3HOXUtpp): H(+) (translocated) [periplasmic space] + Fe(III)hydoxamate, unloaded [periplasmic space] => H(+) (translocated) [cytoplasm] + Fe(III)hydoxamate, unloaded [extracellular region]
- (XYLtex): D-Xylose [periplasmic space] <=> D-Xylose [extracellular region]. Genes: ompC or ompF or phoE or ompN
- (GLCDpp): ubiquinone-8 [cytoplasm] + D-Glucose [periplasmic space] + H2O [periplasmic space] => D-gluconate [periplasmic space] + ubiquinol-8 [cytoplasm]. Genes: gcd
- (HOMtex): L-Homoserine [periplasmic space] <=> L-Homoserine [extracellular region]. Genes: ompC or ompF or phoE or ompN
- (ALLtex): D-Allose [periplasmic space] <=> D-Allose [extracellular region]. Genes: ompC or ompF or phoE or ompN
- (THRabcpp): ATP [cytoplasm] + L-Threonine [periplasmic space] + H2O [cytoplasm] => ADP [cytoplasm] + H(+) [cytoplasm] + phosphate [cytoplasm] + L-Threonine [cytoplasm]. Genes: livF and livG and livH and livJ and livM
- (LYSt2pp): H(+) (translocated) [periplasmic space] + L-Lysine [periplasmic space] => H(+) (translocated) [cytoplasm] + L-Lysine [cytoplasm]. Genes: lysP
- (DIPEPMAtex): L-met-L-ala [extracellular region] => L-met-L-ala [periplasmic space]
- (VALt2rpp): H(+) (translocated) [periplasmic space] + L-Valine [periplasmic space] <=> H(+) (translocated) [cytoplasm] + L-Valine [cytoplasm]. Genes: brnQ
- (GLUtex): L-Glutamate [periplasmic space] <=> L-Glutamate [extracellular region]. Genes: ompC or ompF or phoE or ompN
- (TYRt2rpp): H(+) (translocated) [periplasmic space] + L-Tyrosine [periplasmic space] <=> H(+) (translocated) [cytoplasm] + L-Tyrosine [cytoplasm]. Genes: aroP or tyrP or pheP
- (DIPEPMAabctpp): ATP [cytoplasm] + L-met-L-ala [periplasmic space] + H2O [cytoplasm] => ADP [cytoplasm] + H(+) [cytoplasm] + phosphate [cytoplasm] + L-met-L-ala [cytoplasm]
- (SBTtex): D-Sorbitol [periplasmic space] <=> D-Sorbitol [extracellular region]. Genes: ompC or ompF or phoE or ompN
- (GLCt2pp): H(+) (translocated) [periplasmic space] + D-Glucose [periplasmic space] => H(+) (translocated) [cytoplasm] + D-Glucose [cytoplasm]. Genes: galP
- (TRPtex): L-Tryptophan [periplasmic space] <=> L-Tryptophan [extracellular region]. Genes: ompC or ompF or phoE or ompN
- (FE3HOXtonex): H(+) (translocated) [periplasmic space] + Fe(III)hydroxamate [extracellular region] => H(+) (translocated) [cytoplasm] + Fe(III)hydroxamate [periplasmic space]. Genes: exbB and exbD and tonB
- (LEUt2rpp): H(+) (translocated) [periplasmic space] + L-Leucine [periplasmic space] <=> H(+) (translocated) [cytoplasm] + L-Leucine [cytoplasm]. Genes: brnQ
- (CYSDtex): D-Cysteine [periplasmic space] <=> D-Cysteine [extracellular region]. Genes: ompC or ompF or phoE or ompN
- (ASPt2_3pp): 3 H(+) (translocated) [periplasmic space] + L-Aspartate [periplasmic space] => 3 H(+) (translocated) [cytoplasm] + L-Aspartate [cytoplasm]. Genes: dcuA or dcuB
- (GLUt4pp): Na(+) [periplasmic space] + L-Glutamate [periplasmic space] => Na(+) [cytoplasm] + L-Glutamate [cytoplasm]. Genes: gltS
- (CRNt8pp): (R)-carnitine [periplasmic space] + D-Carnitine [cytoplasm] => (R)-carnitine [cytoplasm] + D-Carnitine [periplasmic space]. Genes: caiT
- (MALDtex): D-Malate [periplasmic space] <=> D-Malate [extracellular region]. Genes: ompC or ompF or phoE or ompN
- (ARGAGMt7pp): agmatine [periplasmic space] + L-Arginine [cytoplasm] <=> agmatine [cytoplasm] + L-Arginine [periplasmic space]. Genes: yjdE
- (PHEtex): L-Phenylalanine [periplasmic space] <=> L-Phenylalanine [extracellular region]. Genes: ompC or ompF or phoE or ompN
- (GLCabcpp): ATP [cytoplasm] + D-Glucose [periplasmic space] + H2O [cytoplasm] => ADP [cytoplasm] + H(+) [cytoplasm] + phosphate [cytoplasm] + D-Glucose [cytoplasm]. Genes: mglA and mglB and mglC
- (ADOCBLtonex): H(+) (translocated) [periplasmic space] + adenosylcob(III)alamin [extracellular region] => H(+) (translocated) [cytoplasm] + adenosylcob(III)alamin [periplasmic space]. Genes: btuB and exbB and exbD and tonB
- (DIPEPGMtex): gly-L-met [extracellular region] => gly-L-met [periplasmic space]
- (LYSt3pp): H(+) (translocated) [periplasmic space] + L-Lysine [cytoplasm] => H(+) (translocated) [cytoplasm] + L-Lysine [periplasmic space]. Genes: yggA
- (DIPEPATabctpp): ATP [cytoplasm] + L-ala-L-thr [periplasmic space] + H2O [cytoplasm] => ADP [cytoplasm] + H(+) [cytoplasm] + phosphate [cytoplasm] + L-ala-L-thr [cytoplasm]
- (XYLUt2pp): H(+) (translocated) [periplasmic space] + L-Xylulose [periplasmic space] => H(+) (translocated) [cytoplasm] + L-Xylulose [cytoplasm]. Genes: yiaO and yiaN
- (GALCTNLtex): L-Galactonate [periplasmic space] <=> L-Galactonate [extracellular region]. Genes: ompC or ompF or phoE or ompN
- (GALCTNt2pp): H(+) (translocated) [periplasmic space] + D-Galactonate [periplasmic space] => H(+) (translocated) [cytoplasm] + D-Galactonate [cytoplasm]. Genes: dgoT
- (26DAHtex): meso-2,6-Diaminoheptanedioate [periplasmic space] <=> meso-2,6-Diaminoheptanedioate [extracellular region]. Genes: ompC or ompF or phoE or ompN
- (PROabcpp): ATP [cytoplasm] + L-Proline [periplasmic space] + H2O [cytoplasm] => ADP [cytoplasm] + H(+) [cytoplasm] + phosphate [cytoplasm] + L-Proline [cytoplasm]. Genes: proV and proW and proX
